Target: BFSP1
Organism: Homo sapiens
Evidence: text mining, prediction, high-throughput screens or automatic expansion of pathway diagrams; not curated as such by hand
Identifier: Q12934
Protein name: Filensin

Text-mined or predicted regulation:
- Transcription factors without a cited paper, each regulates transcription of BFSP1: ATF3, BACH1, ESR2, FOSL1, FOSL2, JUN, KLF4, MAX, MBD3, MNT, MXI1, PROX1, SOX9, USF1, USF2, ZNF750 [ReMap, DoRothEA confidence D]; CTCF, ESR1, ETS1, FOXA1, FOXP1, STAT1, TFAP2C, TP53 [PAZAR, DoRothEA confidence D]; E2F1 [ENCODE-proximal, PAZAR, ReMap, DoRothEA confidence B]; FOS [ENCODE-proximal, HOCOMOCO, PAZAR, DoRothEA confidence C]; FOXJ2, JUND [HOCOMOCO, ReMap, DoRothEA confidence C]; GATA3 [JASPAR, PAZAR, DoRothEA confidence C]; NFYB [JASPAR, ReMap, DoRothEA confidence C]